One subsystem of EMBL GEMs Lysinibacillus massiliensis 4400831 CIP 108448 CCUG 49529, a genome-scale metabolic model of Lysinibacillus massiliensis 4400831 CIP 108448 CCUG 49529: 13 reactions and 18 genes.
The model file names no subsystems; reactions are grouped by the subsystem or pathway that their identifiers have in BiGG, VMH, KEGG or MetaCyc, so a group may be only a fragment of its pathway.

reaction | equation | compartment | EC | gene rule | PMID
Calcium transport via ABC system | ATP [cytosol] + H2O [cytosol] + Calcium [extracellular space] → ADP [cytosol] + Calcium [cytosol] + H+ [cytosol] + Phosphate [cytosol] | several | 3.6.3.8 | WP_036177198.1 | -
Glycerol-3-phosphate dehydrogenase (ubiquinone-8) | Glycerol 3-phosphate + Ubiquinone-8 → Dihydroxyacetone phosphate + Ubiquinol-8 | cytosol | - | WP_036174594.1 | -
Glycerol-3-phosphate dehydrogenase (menaquinone-8) | Glycerol 3-phosphate + Menaquinone 8 → Dihydroxyacetone phosphate + Menaquinol 8 | cytosol | - | WP_036174594.1 | -
Glucose dehydrogenase (ubiquinone-8 as acceptor) (periplasm) | Ubiquinone-8 [cytosol] + D-Glucose [periplasm] + H2O [periplasm] → Ubiquinol-8 [cytosol] + D-Gluconate [periplasm] + H+ [periplasm] | several | - | WP_084077610.1 | -
L-Lactate dehydrogenase (ubiquinone) | L-Lactate + Ubiquinone-8 → Pyruvate + Ubiquinol-8 | cytosol | 1.1.2.3 | WP_036179034.1 and WP_036179037.1 and WP_036179040.1 | -
L-Lactate dehydrogenase (menaquinone) | L-Lactate + Menaquinone 8 → Menaquinol 8 + Pyruvate | cytosol | 1.1.2.3 | WP_036179034.1 and WP_036179037.1 and WP_036179040.1 | -
NADPH Quinone Reductase (Ubiquinone-8) | H+ + Nicotinamide adenine dinucleotide phosphate - reduced + Ubiquinone-8 → Nicotinamide adenine dinucleotide phosphate + Ubiquinol-8 | cytosol | - | WP_036170978.1 | -
Nitrite Reductase (NADH) | 5 H+ + 3 Nicotinamide adenine dinucleotide - reduced + Nitrite → 2 H2O + 3 Nicotinamide adenine dinucleotide + Ammonium | cytosol | 1.7.1.4 | - | -
QRr | H+ + Nicotinamide adenine dinucleotide phosphate - reduced + Ubiquinone → Nicotinamide adenine dinucleotide phosphate + Ubiquinol | cytosol | - | WP_036170978.1 | -
Succinate dehyrdogenase | Flavin adenine dinucleotide reduced + Ubiquinone-8 → Flavin adenine dinucleotide oxidized + Ubiquinol-8 | cytosol | - | WP_036173766.1 and WP_036173769.1 and WP_036173772.1 | -
Thioredoxin reductase (NADPH) | H+ + Nicotinamide adenine dinucleotide phosphate - reduced + Oxidized thioredoxin → Nicotinamide adenine dinucleotide phosphate + Reduced thioredoxin | cytosol | 1.8.1.9 | WP_036172617.1 or WP_036173079.1 or WP_036174249.1 or WP_036175295.1 or WP_036175707.1 or WP_036176985.1 or WP_036179151.1 or WP_052125998.1 | -
Glycerol-3-phosphate dehydrogenase (demethylmenaquinone-8) | 2-Demethylmenaquinone 8 + Glycerol 3-phosphate → 2-Demethylmenaquinol 8 + Dihydroxyacetone phosphate | cytosol | 1.1.99.5 | WP_036174594.1 | -
Trimethylamine N-oxide reductase (demethylmenaquinol 8) | 2-Demethylmenaquinol 8 [cytosol] + H+ [extracellular space] + Trimethylamine N-oxide [extracellular space] → 2-Demethylmenaquinone 8 [cytosol] + H2O [extracellular space] + Trimethylamine [extracellular space] | several | - | - | -

Genes: WP_036177198.1, WP_036174594.1, WP_084077610.1, WP_036179034.1, WP_036179037.1, WP_036179040.1, WP_036170978.1, WP_036173766.1, WP_036173769.1, WP_036173772.1, WP_036172617.1, WP_036173079.1, WP_036174249.1, WP_036175295.1, WP_036175707.1, WP_036176985.1, WP_036179151.1, WP_052125998.1

Subsystem: Oxidative Phosphorylation